Organism: Maritalea myrionectae. Proteins placed by automatic annotation (unreviewed entries).

Sub-pathway: CO(2) and NH(3) from urea (urease route)
Step 1 of 1: urease (EC 3.5.1.5). Genes: ureB (MXMO3_03279, A0A2R4MID3), ureA (MXMO3_03278, A0A2R4MIP6), ureC (MXMO3_03280, A0A2R4MIS9)
  urea + 2 H2O + H(+) = hydrogencarbonate + 2 NH4(+) [RHEA:20557]

Pathway: urea degradation (nitrogen metabolism) in Maritalea myrionectae.
